Heme A biosynthesis in Ureibacillus yapensis

Class: Porphyrin-containing compound metabolism. Proteins placed by automatic annotation (unreviewed entries).

Sub-pathway: heme A from heme O
Step 1 of 1: heme a synthase (EC 1.17.99.9). Genes: ctaA (D1B33_02650, A0A396SL66)
  Fe(II)-heme o + 2 A + H2O = Fe(II)-heme a + 2 AH2 [RHEA:63388]
